A KEGG organism pathway
Organism: Altererythrobacter rubellus (Prokaryotes > Bacteria > Alphaproteobacteria > Altererythrobacter)
Genes are placed on KEGG's reference pathway by orthology. The organism may not use every step.
Only part of this genome's gene assignments is listed here.

Genes
ribA (QQX03_00975): GTP cyclohydrolase II [K01497; EC 3.5.4.25]
QQX03_05345: 3-deoxy-7-phosphoheptulonate synthase class II [K01626; EC 2.5.1.54]
trpE (QQX03_07445): anthranilate synthase component I [K01657; EC 4.1.3.27]
secA (QQX03_08695): preprotein translocase subunit SecA [K03070; EC 7.4.2.8]
secB (QQX03_11430): preprotein translocase subunit SecB [K03071]
secE (QQX03_04575): preprotein translocase subunit SecE [K03073]
secG (QQX03_07460): preprotein translocase subunit SecG [K03075]
secY (QQX03_05630): preprotein translocase subunit SecY [K03076]
ffh (QQX03_09105): signal recognition particle subunit SRP54 [K03106; EC 3.6.5.4]
ftsY (QQX03_09555): fused signal recognition particle receptor [K03110]
yajC (QQX03_09855): preprotein translocase subunit YajC [K03210]
yidC (QQX03_03670): YidC/Oxa1 family membrane protein insertase [K03217]
hfq (QQX03_07730): host factor-I protein [K03666]
ribD (QQX03_10980): diaminohydroxyphosphoribosylaminopyrimidine deaminase / 5-amino-6-(5-phosphoribosylamino)uracil reductase [K11752; EC 3.5.4.26, 1.1.1.193]
QQX03_07135: crotonase/enoyl-CoA hydratase family protein [K13816]

This pathway is Quorum sensing - Altererythrobacter rubellus.
KEGG pathway arue02024
Class: Cellular Processes > Cellular community - prokaryotes

Quorum sensing (QS) is a regulatory system that allows bacteria to share information about cell density and adjust gene expression accordingly. All QS bacteria produce and release chemical signal molecules called autoinducers (AIs) that increase in concentration as a function of cell density. The most commonly studied AIs belong to one of the following three categories: acylated homoserine lactones, also referred to as AI-1, used by Gram-negative bacteria; peptide signals, used by Gram-positive bacteria; and AI-2, used by both Gram-negative and Gram-positive bacteria. QS can be divided into at least 4 steps: production of AIs by the bacterial cell; release of AIs, either actively or passively, into the surrounding environment; recognition of AIs by specific receptors; and leading to changes in gene regulation once they exceed a threshold concentration. The processes controlled by QS include virulence, competence, conjugation, antibiotic production, motility, sporulation, and biofilm formation.
